Vitamin B2 metabolism in Eubacterium siraeum 70 3
Subsystem of AGORA2 Eubacterium siraeum 70 3, a genome-scale metabolic model of Eubacterium siraeum 70 3, version 2.01. It holds 3 reactions and 2 genes.

reaction | equation | compartment | EC | gene rule | PMID
GTPDPK: GTP diphosphokinase | ATP + GTP => AMP + Guanosine 3-diphosphate 5-triphosphate + H+ | cytosol | 2.7.6.5 | 657319.3.peg.1820 | -
RBFK: Riboflavin Kinase | ATP + Riboflavin => ADP + FMN + H+ | cytosol | 2.7.1.26 | 657319.3.54_17_19.peg | -
FMNAT: FMN Adenylyltransferase | ATP + FMN + H+ => FAD + Diphosphate | cytosol | 2.7.7.2 | 657319.3.54_17_19.peg | -

Genes: 657319.3.54_17_19.peg, 657319.3.peg.1820